Organism: Hordeum vulgare
Source: MapMan bin assignment (PLAZA 5.0)

Genes assigned to this bin (6):
Horvu_MOREX_3H01G008300, Horvu_MOREX_3H01G186800, Horvu_MOREX_3H01G438400, Horvu_MOREX_5H01G308000, Horvu_MOREX_6H01G296400, Horvu_MOREX_7H01G464600

MapMan bin: Photosynthesis > CAM/C4 photosynthesis > phosphoenolpyruvate (PEP) carboxylase activity > PEP carboxylase
Identifier: 1.4.1.1
Parent bin: Photosynthesis > CAM/C4 photosynthesis > phosphoenolpyruvate (PEP) carboxylase activity
